A KEGG organism pathway
Organism: Hartmannibacter diazotrophicus (Prokaryotes > Bacteria > Alphaproteobacteria > Hartmannibacter)
Projected from a reference pathway through KEGG orthologs, so not all of it need apply to this organism.

Reactions
- 5-Oxopentanoate <=> Glutarate. 5-Oxopentanoate + NAD+ + H2O <=> Glutarate + NADH + H+ (R02401, EC 1.2.1.20). Catalysed by succinate-semialdehyde dehydrogenase / glutarate-semialdehyde dehydrogenase: araE (HDIA_0816), gabD_1 (HDIA_1925).
- Glutaryl-CoA => Crotonoyl-CoA. Glutaryl-CoA + Electron-transferring flavoprotein <=> Crotonoyl-CoA + Reduced electron-transferring flavoprotein + CO2 (R02488, EC 1.3.8.6). Catalysed by glutaryl-CoA dehydrogenase: mmgC_2 (HDIA_4517).
- Crotonoyl-CoA => (S)-3-Hydroxybutanoyl-CoA. (S)-3-Hydroxybutanoyl-CoA <=> Crotonoyl-CoA + H2O (R03026, EC 4.2.1.17). Catalysed by 3-hydroxyacyl-CoA dehydrogenase / enoyl-CoA hydratase / 3-hydroxybutyryl-CoA epimerase: fadJ (HDIA_4785).
- (S)-3-Hydroxybutanoyl-CoA <=> Acetoacetyl-CoA. (S)-3-Hydroxybutanoyl-CoA + NAD+ <=> Acetoacetyl-CoA + NADH + H+ (R01975, EC 1.1.1.35). Catalysed by 3-hydroxyacyl-CoA dehydrogenase / enoyl-CoA hydratase / 3-hydroxybutyryl-CoA epimerase: fadJ.
- Acetoacetyl-CoA => Acetyl-CoA. 2 Acetyl-CoA <=> CoA + Acetoacetyl-CoA (R00238, EC 2.3.1.9). Catalysed by acetyl-CoA C-acetyltransferase: phbA (HDIA_0265), thlA (HDIA_1851), fadA (HDIA_4786).
- D-Lysine <=> 6-Amino-2-oxohexanoate (R13034). Catalysed by D-lysine oxidase: dadA (HDIA_4685).
- L-Pipecolate => (S)-2,3,4,5-Tetrahydropyridine-2-carboxylate. (S)-2,3,4,5-Tetrahydropyridine-2-carboxylate <=> L-Pipecolate (R08414). Catalysed by L-pipecolate oxidase: puuB_2 (HDIA_4691).
- [Dihydrolipoyllysine-residue succinyltransferase] S-glutaryldihydrolipoyllysine => Glutaryl-CoA. Glutaryl-CoA + Enzyme N6-(dihydrolipoyl)lysine <=> CoA + [Dihydrolipoyllysine-residue succinyltransferase] S-glutaryldihydrolipoyllysine (R02571, EC 2.3.1.61). Catalysed by 2-oxoglutarate dehydrogenase E2 component (dihydrolipoamide succinyltransferase): sucB (HDIA_4727).
- Enzyme N6-(dihydrolipoyl)lysine => Enzyme N6-(lipoyl)lysine. Enzyme N6-(dihydrolipoyl)lysine + NAD+ <=> Enzyme N6-(lipoyl)lysine + NADH + H+ (R07618, EC 1.8.1.4). Catalysed by dihydrolipoyl dehydrogenase: lpdC (HDIA_1541), lpd3 (HDIA_4725).
- 5-Aminopentanal => 5-Aminopentanoate. 5-Aminopentanal + NAD+ + H2O <=> 5-Aminopentanoate + NADH + H+ (R12215, EC 1.2.1.19). Catalysed by aminobutyraldehyde dehydrogenase: prr (HDIA_4501).
- L-Lysine <=> (3S)-3,6-Diaminohexanoate (R00461, EC 5.4.3.2). Catalysed by lysine 2,3-aminomutase: kamA (HDIA_4097).
- D-Lysine <=> 6-Amino-2-oxohexanoate. D-Lysine + 2-Oxo acid <=> 6-Amino-2-oxohexanoate + D-Amino acid (R02851, EC 2.6.1.21). Catalysed by D-alanine transaminase: dat_2 (HDIA_4706).
- 4-Trimethylammoniobutanal => 4-Trimethylammoniobutanoate. 4-Trimethylammoniobutanal + NAD+ + H2O <=> 4-Trimethylammoniobutanoate + NADH + H+ (R03283, EC 1.2.1.3). Catalysed by aldehyde dehydrogenase (NAD+): aldA (HDIA_0219), puuC (HDIA_0813), ald_2 (HDIA_1869).

Name of this pathway: Lysine degradation - Hartmannibacter diazotrophicus
KEGG pathway hdi00310
Class: Metabolism > Amino acid metabolism
